Organism: Cenchrus purpureus
Source: MapMan bin assignment (PLAZA 5.0)

Genes assigned to this bin (13):
GWHGAORA057489, GWHGAORA057475, GWHGAORA042576, GWHGAORA029007, GWHGAORA025888, GWHGAORA065210, GWHGAORA043866, GWHGAORA005427, GWHGAORA047064, GWHGAORA061340, GWHGAORA011747, GWHGAORA040144, GWHGAORA059958

MapMan bin: Cell cycle organisation > mitosis and meiosis > meiotic recombination > DNA strand exchange > RPA presynaptic filament assembly factor complex > component RPA2
Identifier: 13.3.5.4.4.2
Parent bin: Cell cycle organisation > mitosis and meiosis > meiotic recombination > DNA strand exchange > RPA presynaptic filament assembly factor complex
